# Nitrogen metabolism - Anneissia japonica (feather star)
KEGG pathway ajc00910
Organism: Anneissia japonica (feather star) (Eukaryotes > Animals > other Deuterostomes > Echinoderms)
Derived from the reference map by orthology, which does not show that the pathway is active here.
Class: Metabolism > Energy metabolism

[Reactions]
  Ammonia => Carbamoyl phosphate. 2 ATP + Ammonia + CO2 + H2O <=> 2 ADP + Orthophosphate + Carbamoyl phosphate (R00149, EC 6.3.4.16). Catalysed by carbamoyl-phosphate synthase (ammonia): 117122950.
  Ammonia => L-Glutamine. ATP + L-Glutamate + Ammonia <=> ADP + Orthophosphate + L-Glutamine (R00253, EC 6.3.1.2). Catalysed by glutamine synthetase: 117105144.
  L-Glutamate <=> Ammonia. L-Glutamate + NAD+ + H2O <=> 2-Oxoglutarate + Ammonia + NADH + H+ (R00243, EC 1.4.1.3). Catalysed by glutamate dehydrogenase (NAD(P)+): 117114396.
  L-Glutamate <=> Ammonia. L-Glutamate + NADP+ + H2O <=> 2-Oxoglutarate + Ammonia + NADPH + H+ (R00248, EC 1.4.1.3). Catalysed by glutamate dehydrogenase (NAD(P)+): 117114396.
  L-Glutamine => L-Glutamate. 2 L-Glutamate + NAD+ <=> L-Glutamine + 2-Oxoglutarate + NADH + H+ (R00093, EC 1.4.1.14). Catalysed by glutamate synthase (NADH): 117119745.
  CO2 => HCO3-. HCO3- + H+ <=> CO2 + H2O (R10092, EC 4.2.1.1). Catalysed by carbonic anhydrase: 117116360; carbonic anhydrase: 117100506; carbonic anhydrase 2: 117122458, 117109474; carbonic anhydrase 4: 117115611, 117116306, 117124692.
